A KEGG organism pathway
Organism: Geomonas oryzisoli (Prokaryotes > Bacteria > Thermodesulfobacteriota > Geomonas)
The steps and any description are KEGG's general ones. This genome's genes are matched to them by orthology.
Only part of this genome's gene assignments is listed here.

Reaction sequence 1
(1) D-Fructose 6-phosphate + D-Glyceraldehyde 3-phosphate <=> D-Erythrose 4-phosphate + D-Xylulose 5-phosphate (R01067, EC 2.2.1.1). Catalysed by transketolase: tkt (KP004_13160), KP004_17655, KP004_17660.
(2) D-Erythrose 4-phosphate + D-Fructose 6-phosphate <=> Sedoheptulose 7-phosphate + D-Glyceraldehyde 3-phosphate. Sedoheptulose 7-phosphate + D-Glyceraldehyde 3-phosphate <=> D-Erythrose 4-phosphate + D-Fructose 6-phosphate (R08575, EC 2.2.1.2). Catalysed by transaldolase: fsa (KP004_02330).
(3) Sedoheptulose 7-phosphate + D-Glyceraldehyde 3-phosphate <=> D-Ribose 5-phosphate + D-Xylulose 5-phosphate (R01641, EC 2.2.1.1). Catalysed by transketolase: tkt, KP004_17655, KP004_17660.
(4) D-Xylulose 5-phosphate <=> D-Ribulose 5-phosphate. D-Ribulose 5-phosphate <=> D-Xylulose 5-phosphate (R01529, EC 5.1.3.1). Catalysed by ribulose-phosphate 3-epimerase: rpe (KP004_16985).
(5) D-Ribulose 5-phosphate <=> D-Ribose 5-phosphate. D-Ribose 5-phosphate <=> D-Ribulose 5-phosphate (R01056, EC 5.3.1.6). Catalysed by ribose 5-phosphate isomerase B: rpiB (KP004_05080).

Reaction sequence 2 (genes listed for only part of it)
(1) beta-D-Glucose 6-phosphate => D-Glucono-1,5-lactone 6-phosphate. Reaction R02736 or R10907.
(2) D-Glucono-1,5-lactone 6-phosphate => 6-Phospho-D-gluconate. Reaction R02035.
(3) 6-Phospho-D-gluconate => D-Ribulose 5-phosphate. Reaction R01528 or R10221.
(4) D-Ribulose 5-phosphate <=> D-Xylulose 5-phosphate. Reaction R01529 (rpe), as in step 4 of reaction sequence 1.
(5) From the product of step 3: D-Ribulose 5-phosphate <=> D-Ribose 5-phosphate. Reaction R01056 (rpiB), as in step 5 of reaction sequence 1.
(6) D-Ribose 5-phosphate + D-Xylulose 5-phosphate <=> Sedoheptulose 7-phosphate + D-Glyceraldehyde 3-phosphate. Reaction R01641 (tkt, KP004_17655, KP004_17660), as in step 3 of reaction sequence 1.
(7) Sedoheptulose 7-phosphate + D-Glyceraldehyde 3-phosphate <=> D-Erythrose 4-phosphate + D-Fructose 6-phosphate. Reaction R08575 (fsa), as in step 2 of reaction sequence 1.
(8) D-Erythrose 4-phosphate + D-Xylulose 5-phosphate <=> D-Fructose 6-phosphate + D-Glyceraldehyde 3-phosphate. Reaction R01067 (tkt, KP004_17655, KP004_17660), as in step 1 of reaction sequence 1.
(9) D-Fructose 6-phosphate <=> alpha-D-Glucose 6-phosphate. alpha-D-Glucose 6-phosphate <=> D-Fructose 6-phosphate (R13199, EC 5.3.1.9). Catalysed by glucose-6-phosphate isomerase: KP004_16375.
(10) alpha-D-Glucose 6-phosphate <=> beta-D-Glucose 6-phosphate (R02739, EC 5.3.1.9). Catalysed by glucose-6-phosphate isomerase: KP004_16375.

Reaction sequence 3 (genes listed for only part of it)
(1) D-Ribulose 5-phosphate + Formaldehyde <=> D-arabino-Hex-3-ulose 6-phosphate. Reaction R05338.
(2) D-arabino-Hex-3-ulose 6-phosphate <=> D-Fructose 6-phosphate. Reaction R05339.
(3) D-Fructose 6-phosphate => D-Fructose 1,6-bisphosphate. ATP + D-Fructose 6-phosphate <=> ADP + D-Fructose 1,6-bisphosphate (R00756, EC 2.7.1.11). Catalysed by 6-phosphofructokinase 1: pfkA (KP004_08505); ATP-dependent phosphofructokinase / diphosphate-dependent phosphofructokinase: KP004_05470, KP004_06585.
(4) D-Fructose 1,6-bisphosphate <=> D-Glyceraldehyde 3-phosphate. D-Fructose 1,6-bisphosphate <=> Glycerone phosphate + D-Glyceraldehyde 3-phosphate (R01068, EC 4.1.2.13). Catalysed by fructose-bisphosphate aldolase, class II: KP004_15200.

Further reactions
D-Ribose 5-phosphate <=> 5-Phospho-alpha-D-ribose 1-diphosphate. ATP + D-Ribose 5-phosphate <=> AMP + 5-Phospho-alpha-D-ribose 1-diphosphate (R01049, EC 2.7.6.1). Catalysed by ribose-phosphate pyrophosphokinase: KP004_06945.
D-Glyceraldehyde => D-Glycerate. D-Glyceraldehyde + H2O + Oxidized ferredoxin <=> D-Glycerate + H+ + Reduced ferredoxin (R08571, EC 1.2.7.5). Catalysed by aldehyde:ferredoxin oxidoreductase: KP004_03825, KP004_09045, KP004_09105, KP004_13295, KP004_14165, KP004_17465.
D-Glyceraldehyde 3-phosphate => 3-Phospho-D-glycerate. D-Glyceraldehyde 3-phosphate + NADP+ + H2O <=> 3-Phospho-D-glycerate + NADPH + H+ (R01058, EC 1.2.1.9). Catalysed by glyceraldehyde-3-phosphate dehydrogenase (NADP+): KP004_11660.
D-Fructose 6-phosphate <=> D-Fructose 1,6-bisphosphate. Diphosphate + D-Fructose 6-phosphate <=> Orthophosphate + D-Fructose 1,6-bisphosphate (R00764, EC 2.7.1.90). Catalysed by ATP-dependent phosphofructokinase / diphosphate-dependent phosphofructokinase: KP004_05470, KP004_06585.
D-Fructose 1,6-bisphosphate => D-Fructose 6-phosphate. D-Fructose 1,6-bisphosphate + H2O <=> D-Fructose 6-phosphate + Orthophosphate (R00762, EC 3.1.3.11). Catalysed by fructose-1,6-bisphosphatase I: KP004_11020.
alpha-D-Glucose 6-phosphate <=> beta-D-Fructose 6-phosphate (R02740, EC 5.3.1.9). Catalysed by glucose-6-phosphate isomerase: KP004_16375.
D-Glycerate => 2-Phospho-D-glycerate. D-Glycerate + ATP <=> 2-Phospho-D-glycerate + ADP (R08572, EC 2.7.1.165). Catalysed by glycerate 2-kinase: KP004_17340.

The pathway described above: Pentose phosphate pathway - Geomonas oryzisoli
KEGG pathway ger00030
Class: Metabolism > Carbohydrate metabolism

The pentose phosphate pathway is a process of glucose turnover that produces NADPH as reducing equivalents and pentoses as essential parts of nucleotides. There are two different phases in the pathway. One is irreversible oxidative phase in which glucose-6P is converted to ribulose-5P by oxidative decarboxylation, and NADPH is generated. The other is reversible non-oxidative phase in which phosphorylated sugars are interconverted to generate xylulose-5P, ribulose-5P, and ribose-5P. Phosphoribosyl pyrophosphate (PRPP) formed from ribose-5P is an activated compound used in the biosynthesis of histidine and purine/pyrimidine nucleotides. This pathway map also shows the Entner-Doudoroff pathway where 6-P-gluconate is dehydrated and then cleaved into pyruvate and glyceraldehyde-3P.

Modules complete in this genome
PRPP biosynthesis, ribose-5P => PRPP (M00005)
Pentose phosphate pathway, non-oxidative phase, fructose-6P => ribose-5P (M00007)
